# Fatty acid degradation - Oryza brachyantha (malo sina)
KEGG pathway obr00071
Organism: Oryza brachyantha (malo sina) (Eukaryotes > Plants > Monocots > Grass family)
Derived from the reference map by orthology, which does not show that the pathway is active here.
Class: Metabolism > Lipid metabolism

[beta-Oxidation (module M00087, complete in this genome)]
(1) Palmitoyl-CoA => trans-Hexadec-2-enoyl-CoA. Palmitoyl-CoA + FAD <=> trans-Hexadec-2-enoyl-CoA + FADH2 (R01279, EC 1.3.3.6, 1.3.8.7). Catalysed by acyl-CoA oxidase: 102699828, 102722216, 102718841, 102714382, 102722433; acyl-CoA dehydrogenase: 102709857.
(2) trans-Hexadec-2-enoyl-CoA <=> (S)-3-Hydroxyhexadecanoyl-CoA. (S)-3-Hydroxyhexadecanoyl-CoA <=> trans-Hexadec-2-enoyl-CoA + H2O (R04738, EC 4.2.1.17). Catalysed by enoyl-CoA hydratase: 102702452; enoyl-CoA hydratase/3-hydroxyacyl-CoA dehydrogenase: 102715892, 102721898, 102700056.
(3) (S)-3-Hydroxyhexadecanoyl-CoA <=> 3-Oxopalmitoyl-CoA. (S)-3-Hydroxyhexadecanoyl-CoA + NAD+ <=> 3-Oxopalmitoyl-CoA + NADH + H+ (R04737, EC 1.1.1.211, 1.1.1.35). Catalysed by enoyl-CoA hydratase/3-hydroxyacyl-CoA dehydrogenase: 102715892, 102721898, 102700056.
(4) 3-Oxopalmitoyl-CoA <=> Tetradecanoyl-CoA + Acetyl-CoA. Tetradecanoyl-CoA + Acetyl-CoA <=> CoA + 3-Oxopalmitoyl-CoA (R03991, EC 2.3.1.16). Catalysed by acetyl-CoA acyltransferase 1: 102720408, 102707435.
(5) Tetradecanoyl-CoA => trans-Tetradec-2-enoyl-CoA. Tetradecanoyl-CoA + FAD <=> trans-Tetradec-2-enoyl-CoA + FADH2 (R03990, EC 1.3.3.6, 1.3.8.7). Catalysed by acyl-CoA oxidase: 102699828, 102722216, 102718841, 102714382, 102722433; acyl-CoA dehydrogenase: 102709857.
(6) trans-Tetradec-2-enoyl-CoA <=> (S)-3-Hydroxytetradecanoyl-CoA. (S)-3-Hydroxytetradecanoyl-CoA <=> trans-Tetradec-2-enoyl-CoA + H2O (R04740, EC 4.2.1.17). Catalysed by enoyl-CoA hydratase: 102702452; enoyl-CoA hydratase/3-hydroxyacyl-CoA dehydrogenase: 102715892, 102721898, 102700056.
(7) (S)-3-Hydroxytetradecanoyl-CoA <=> 3-Oxotetradecanoyl-CoA. (S)-3-Hydroxytetradecanoyl-CoA + NAD+ <=> 3-Oxotetradecanoyl-CoA + NADH (R04739, EC 1.1.1.211, 1.1.1.35). Catalysed by enoyl-CoA hydratase/3-hydroxyacyl-CoA dehydrogenase: 102715892, 102721898, 102700056.
(8) 3-Oxotetradecanoyl-CoA <=> Lauroyl-CoA + Acetyl-CoA. Lauroyl-CoA + Acetyl-CoA <=> CoA + 3-Oxotetradecanoyl-CoA (R03858, EC 2.3.1.16). Catalysed by acetyl-CoA acyltransferase 1: 102720408, 102707435.
(9) Lauroyl-CoA => 2-trans-Dodecenoyl-CoA. Lauroyl-CoA + FAD <=> 2-trans-Dodecenoyl-CoA + FADH2 (R03857, EC 1.3.3.6, 1.3.8.7). Catalysed by acyl-CoA oxidase: 102699828, 102722216, 102718841, 102714382, 102722433; acyl-CoA dehydrogenase: 102709857.
(10) 2-trans-Dodecenoyl-CoA <=> (S)-3-Hydroxydodecanoyl-CoA. (S)-3-Hydroxydodecanoyl-CoA <=> 2-trans-Dodecenoyl-CoA + H2O (R04170, EC 4.2.1.17). Catalysed by enoyl-CoA hydratase: 102702452; enoyl-CoA hydratase/3-hydroxyacyl-CoA dehydrogenase: 102715892, 102721898, 102700056.
(11) (S)-3-Hydroxydodecanoyl-CoA <=> 3-Oxododecanoyl-CoA. (S)-3-Hydroxydodecanoyl-CoA + NAD+ <=> 3-Oxododecanoyl-CoA + NADH + H+ (R04741, EC 1.1.1.211, 1.1.1.35). Catalysed by enoyl-CoA hydratase/3-hydroxyacyl-CoA dehydrogenase: 102715892, 102721898, 102700056.
(12) 3-Oxododecanoyl-CoA <=> Decanoyl-CoA + Acetyl-CoA. Decanoyl-CoA + Acetyl-CoA <=> CoA + 3-Oxododecanoyl-CoA (R04742, EC 2.3.1.16). Catalysed by acetyl-CoA acyltransferase 1: 102720408, 102707435.
(13) Decanoyl-CoA => trans-Dec-2-enoyl-CoA. Decanoyl-CoA + FAD <=> trans-Dec-2-enoyl-CoA + FADH2 (R04754, EC 1.3.3.6, 1.3.8.7). Catalysed by acyl-CoA oxidase: 102699828, 102722216, 102718841, 102714382, 102722433; acyl-CoA dehydrogenase: 102709857.
(14) trans-Dec-2-enoyl-CoA <=> (S)-Hydroxydecanoyl-CoA. (S)-Hydroxydecanoyl-CoA <=> trans-Dec-2-enoyl-CoA + H2O (R04744, EC 4.2.1.17). Catalysed by enoyl-CoA hydratase: 102702452; enoyl-CoA hydratase/3-hydroxyacyl-CoA dehydrogenase: 102715892, 102721898, 102700056.
(15) (S)-Hydroxydecanoyl-CoA <=> 3-Oxodecanoyl-CoA. (S)-Hydroxydecanoyl-CoA + NAD+ <=> 3-Oxodecanoyl-CoA + NADH + H+ (R04743, EC 1.1.1.211, 1.1.1.35). Catalysed by enoyl-CoA hydratase/3-hydroxyacyl-CoA dehydrogenase: 102715892, 102721898, 102700056.
(16) 3-Oxodecanoyl-CoA <=> Octanoyl-CoA + Acetyl-CoA. Octanoyl-CoA + Acetyl-CoA <=> CoA + 3-Oxodecanoyl-CoA (R03778, EC 2.3.1.16). Catalysed by acetyl-CoA acyltransferase 1: 102720408, 102707435.
(17) Octanoyl-CoA => trans-Oct-2-enoyl-CoA. Octanoyl-CoA + FAD <=> trans-Oct-2-enoyl-CoA + FADH2 (R03777, EC 1.3.3.6, 1.3.8.7). Catalysed by acyl-CoA oxidase: 102699828, 102722216, 102718841, 102714382, 102722433; acyl-CoA dehydrogenase: 102709857.
(18) trans-Oct-2-enoyl-CoA <=> (S)-3-Hydroxyoctanoyl-CoA. (S)-3-Hydroxyoctanoyl-CoA <=> trans-Oct-2-enoyl-CoA + H2O (R04746, EC 4.2.1.17). Catalysed by enoyl-CoA hydratase: 102702452; enoyl-CoA hydratase/3-hydroxyacyl-CoA dehydrogenase: 102715892, 102721898, 102700056.
(19) (S)-3-Hydroxyoctanoyl-CoA <=> 3-Oxooctanoyl-CoA. (S)-3-Hydroxyoctanoyl-CoA + NAD+ <=> 3-Oxooctanoyl-CoA + NADH + H+ (R04745, EC 1.1.1.211, 1.1.1.35). Catalysed by enoyl-CoA hydratase/3-hydroxyacyl-CoA dehydrogenase: 102715892, 102721898, 102700056.
(20) 3-Oxooctanoyl-CoA <=> Hexanoyl-CoA + Acetyl-CoA. Hexanoyl-CoA + Acetyl-CoA <=> CoA + 3-Oxooctanoyl-CoA (R04747, EC 2.3.1.16). Catalysed by acetyl-CoA acyltransferase 1: 102720408, 102707435.
(21) Hexanoyl-CoA => trans-Hex-2-enoyl-CoA. Hexanoyl-CoA + FAD <=> trans-Hex-2-enoyl-CoA + FADH2 (R04751, EC 1.3.3.6, 1.3.8.7). Catalysed by acyl-CoA oxidase: 102699828, 102722216, 102718841, 102714382, 102722433; acyl-CoA dehydrogenase: 102709857.
(22) trans-Hex-2-enoyl-CoA <=> (S)-Hydroxyhexanoyl-CoA. (S)-Hydroxyhexanoyl-CoA <=> trans-Hex-2-enoyl-CoA + H2O (R04749, EC 4.2.1.17). Catalysed by enoyl-CoA hydratase: 102702452; enoyl-CoA hydratase/3-hydroxyacyl-CoA dehydrogenase: 102715892, 102721898, 102700056.
(23) (S)-Hydroxyhexanoyl-CoA <=> 3-Oxohexanoyl-CoA. (S)-Hydroxyhexanoyl-CoA + NAD+ <=> 3-Oxohexanoyl-CoA + NADH + H+ (R04748, EC 1.1.1.211, 1.1.1.35). Catalysed by enoyl-CoA hydratase/3-hydroxyacyl-CoA dehydrogenase: 102715892, 102721898, 102700056.
(24) 3-Oxohexanoyl-CoA <=> Butanoyl-CoA + Acetyl-CoA. Acetyl-CoA + Butanoyl-CoA <=> CoA + 3-Oxohexanoyl-CoA (R01177, EC 2.3.1.16, 2.3.1.9). Catalysed by acetyl-CoA C-acetyltransferase: 102710531, 102712566; acetyl-CoA acyltransferase 1: 102720408, 102707435.
(25) Butanoyl-CoA => Crotonoyl-CoA. Butanoyl-CoA + FAD <=> FADH2 + Crotonoyl-CoA (R01175, EC 1.3.3.6, 1.3.8.7). Catalysed by acyl-CoA oxidase: 102699828, 102722216, 102718841, 102714382, 102722433; acyl-CoA dehydrogenase: 102709857.
(26) Crotonoyl-CoA <=> (S)-3-Hydroxybutanoyl-CoA. (S)-3-Hydroxybutanoyl-CoA <=> Crotonoyl-CoA + H2O (R03026, EC 4.2.1.17). Catalysed by enoyl-CoA hydratase: 102702452; enoyl-CoA hydratase/3-hydroxyacyl-CoA dehydrogenase: 102715892, 102721898, 102700056.
(27) (S)-3-Hydroxybutanoyl-CoA <=> Acetoacetyl-CoA. (S)-3-Hydroxybutanoyl-CoA + NAD+ <=> Acetoacetyl-CoA + NADH + H+ (R01975, EC 1.1.1.35). Catalysed by enoyl-CoA hydratase/3-hydroxyacyl-CoA dehydrogenase: 102715892, 102721898, 102700056.
(28) Acetoacetyl-CoA <=> Acetyl-CoA. 2 Acetyl-CoA <=> CoA + Acetoacetyl-CoA (R00238, EC 2.3.1.16, 2.3.1.9). Catalysed by acetyl-CoA C-acetyltransferase: 102710531, 102712566; acetyl-CoA acyltransferase 1: 102720408, 102707435.

[Further reactions]
Hexadecanoic acid <=> Palmitoyl-CoA. ATP + Hexadecanoic acid + CoA <=> AMP + Palmitoyl-CoA + Diphosphate (R01280, EC 6.2.1.3). Catalysed by long-chain-fatty-acid---CoA ligase: 102713955, 102709410, 102705907, 102709740, 102710129, 102715072, 102721703, 102722820, 102719908, 102704190.
cis,cis-3,6-Dodecadienoyl-CoA <=> trans,cis-Lauro-2,6-dienoyl-CoA (R04756, EC 5.3.3.8). Catalysed by Delta3-Delta2-enoyl-CoA isomerase: 102717387, 102703528, 102717067, 102717662, 121055047.
Primary alcohol <=> Aldehyde. Primary alcohol + NAD+ <=> Aldehyde + NADH + H+ (R00623, EC 1.1.1.1). Catalysed by alcohol dehydrogenase: 102703840, 102722613; S-(hydroxymethyl)glutathione dehydrogenase / alcohol dehydrogenase: 102718720, 102718434, 102718438, 102714206; alcohol dehydrogenase class-P: 102720369, 102719808, 102720087.
Aldehyde <=> Fatty acid. Aldehyde + NAD+ + H2O <=> Fatty acid + NADH + H+ (R00631, EC 1.2.1.3). Catalysed by aldehyde dehydrogenase (NAD+): 102709054, 102711774, 102712051, 102706376, 102704156, 102712119, 102718507; aldehyde dehydrogenase family 7 member A1: 102721194.
Fatty acid => omega-Hydroxy fatty acid. Fatty acid + Oxygen + [Reduced NADPH---hemoprotein reductase] <=> omega-Hydroxy fatty acid + [Oxidized NADPH---hemoprotein reductase] + H2O (R01348, EC 1.14.14.80). Catalysed by long-chain fatty acid omega-monooxygenase: 102717945; long-chain fatty acid omega-monooxygenase: 102721913.

[Modules complete in this genome]
beta-Oxidation, acyl-CoA synthesis (M00086)
beta-Oxidation (M00087)
